Tetrahydrofolate interconversion in Buchnera aphidicola (Nipponaphis monzeni)

Class: One-carbon metabolism. Proteins placed by automatic annotation (unreviewed entries).

Member: glycine hydroxymethyltransferase (EC 2.1.2.1). Genes: glyA (BUCNMO_227, A0A455TA63)
  (6R)-5,10-methylene-5,6,7,8-tetrahydrofolate + glycine + H2O = (6S)-5,6,7,8-tetrahydrofolate + L-serine [RHEA:15481]
Member: methylenetetrahydrofolate reductase (NADH) (EC 1.5.1.54); methylenetetrahydrofolate reductase [NAD(P)H] (EC 1.5.1.20). Genes: metF (BUCNMO_035, A0A455T9Q1)
  (6S)-5-methyl-5,6,7,8-tetrahydrofolate + NAD(+) = (6R)-5,10-methylene-5,6,7,8-tetrahydrofolate + NADH + H(+) [RHEA:19821]
Member: methylenetetrahydrofolate dehydrogenase (NADP(+)) (EC 1.5.1.5); methenyltetrahydrofolate cyclohydrolase (EC 3.5.4.9). Genes: folD (BUCNMO_366, A0A455TAL5)
  (6R)-5,10-methylene-5,6,7,8-tetrahydrofolate + NADP(+) = (6R)-5,10-methenyltetrahydrofolate + NADPH [RHEA:22812]
  (6R)-5,10-methenyltetrahydrofolate + H2O = (6R)-10-formyltetrahydrofolate + H(+) [RHEA:23700]
